Organism: Neisseria cinerea ATCC 14685
Category: Metabolite Pathway / Metabolic
Propagated by homology from SMP0002036

Description:
E. coli K-12 can utilize six existing hexitols as source of carbon and energy. Hexitols can enter bacterial cell by specific phosphotransferase system, which is consisted of mannose permease IID component, mannose permease IIC component and PTS system mannose-specific EIIAB component. Sorbitol-6-phosphate will be converted to fructose 6-phosphate by sorbitol-6-phosphate dehydrogenase with cofactor NAD. Sorbitol-6-phosphate will be transformed into β-D-Fructose 6-phosphate spontaneously, which the later product will undergo glycolysis I.

Reactions among these elements:
1. Fructose 6-phosphate <=> β-D-Fructose 6-phosphate

Proteins:
3-oxoacyl-[acyl-carrier-protein] reductase

Genes in the diagram:
NEICINOT_04499

Compounds and other labels in the diagram:
Fructose 6-phosphate; Hydrogen Ion; NAD; NADH; Sorbitol-6-phosphate; β-D-Fructose 6-phosphate

Pathway: D-Sorbitol Degradation II (SMP0341195)